Oxidative phosphorylation in Cellulomonas uda

Class: Energy metabolism. Proteins placed by automatic annotation (unreviewed entries).

Member: cytochrome-c oxidase (EC 7.1.1.9). Genes: ctaD1 (CUD01_10890, A0A4Y3KCA4)
  4 Fe(II)-[cytochrome c] + O2 + 8 H(+)(in) = 4 Fe(III)-[cytochrome c] + 2 H2O + 4 H(+)(out) [RHEA:11436]
